Pathway: Vitamin B6 metabolism - Leptospira noguchii
KEGG pathway lno00750
Organism: Leptospira noguchii (Prokaryotes > Bacteria > Spirochaetota > Leptospira)
Genes are placed on KEGG's reference pathway by orthology. The organism may not use every step.
Class: Metabolism > Metabolism of cofactors and vitamins

Pyridoxal phosphate biosynthesis, erythrose-4P => pyridoxal-P (module M00124, partly present)
Step 1: D-Erythrose 4-phosphate <=> 4-Phospho-D-erythronate. Reaction R01825. No gene is listed for this step.
Step 2: 4-Phospho-D-erythronate <=> 2-Oxo-3-hydroxy-4-phosphobutanoate. Reaction R04210. No gene is listed for this step.
Step 3: 2-Oxo-3-hydroxy-4-phosphobutanoate <=> O-Phospho-4-hydroxy-L-threonine. O-Phospho-4-hydroxy-L-threonine + 2-Oxoglutarate <=> 2-Oxo-3-hydroxy-4-phosphobutanoate + L-Glutamate (R05085, EC 2.6.1.52). Catalysed by phosphoserine aminotransferase: serC (MAL08_16070).
Step 4: O-Phospho-4-hydroxy-L-threonine => 2-Amino-3-oxo-4-phosphonooxybutyrate. O-Phospho-4-hydroxy-L-threonine + NAD+ <=> 2-Amino-3-oxo-4-phosphonooxybutyrate + NADH + H+ (R05681, EC 1.1.1.262). Catalysed by 4-hydroxythreonine-4-phosphate dehydrogenase: MAL08_03945.
Step 5: 2-Amino-3-oxo-4-phosphonooxybutyrate => 3-Amino-2-oxopropyl phosphate. 2-Amino-3-oxo-4-phosphonooxybutyrate <=> 3-Amino-2-oxopropyl phosphate + CO2 (R07406, EC 1.1.1.262). Catalysed by 4-hydroxythreonine-4-phosphate dehydrogenase: MAL08_03945.
Step 6: 3-Amino-2-oxopropyl phosphate => Pyridoxine phosphate. 3-Amino-2-oxopropyl phosphate + 1-Deoxy-D-xylulose 5-phosphate <=> Pyridoxine phosphate + Orthophosphate + 2 H2O (R05838, EC 2.6.99.2). Catalysed by pyridoxine 5-phosphate synthase: MAL08_07240.
Step 7: Pyridoxine phosphate => Pyridoxal phosphate. Pyridoxine phosphate + Oxygen <=> Hydrogen peroxide + Pyridoxal phosphate (R00278, EC 1.4.3.5). Catalysed by pyridoxamine 5'-phosphate oxidase: pdxH (MAL08_05780).

Further reactions
* O-Phospho-4-hydroxy-L-threonine => 4-Hydroxy-L-threonine. O-Phospho-4-hydroxy-L-threonine + H2O <=> 4-Hydroxy-L-threonine + Orthophosphate (R05086, EC 4.2.3.1). Catalysed by threonine synthase: thrC (MAL08_15560).
* Pyridoxine <=> Pyridoxal. Pyridoxine + Oxygen <=> Pyridoxal + Hydrogen peroxide (R01711, EC 1.4.3.5). Catalysed by pyridoxamine 5'-phosphate oxidase: pdxH.
* Pyridoxamine phosphate => Pyridoxal phosphate. Pyridoxamine phosphate + H2O + Oxygen <=> Pyridoxal phosphate + Ammonia + Hydrogen peroxide (R00277, EC 1.4.3.5). Catalysed by pyridoxamine 5'-phosphate oxidase: pdxH.
* Pyridoxamine <=> Pyridoxal. Pyridoxamine + H2O + Oxygen <=> Pyridoxal + Ammonia + Hydrogen peroxide (R01710, EC 1.4.3.5). Catalysed by pyridoxamine 5'-phosphate oxidase: pdxH.
